DNA replication - Acetobacterium woodii
KEGG pathway awo03030
Organism: Acetobacterium woodii (Prokaryotes > Bacteria > Clostridia > Acetobacterium)
Projected from a reference pathway through KEGG orthologs, so not all of it need apply to this organism.
Class: Genetic Information Processing > Replication and repair

Genes
polC1 (Awo_c17820): DNA polymerase III PolC1 [K02342; EC 2.7.7.7]
dnaE (Awo_c12780): DNA polymerase III, alpha subunit DnaE [K02337; EC 2.7.7.7]
polC2 (Awo_c25450): DNA polymerase III [K03763; EC 2.7.7.7]
dnaX1 (Awo_c25730): DNA polymerase III gamma/tau subunit DnaX1 [K02343; EC 2.7.7.7]
dnaX2 (Awo_c35390): DNA polymerase III gamma/tau subunit DnaX2 [K02341; EC 2.7.7.7]
holA (Awo_c16600): DNA polymerase III, delta subunit HolA [K02340; EC 2.7.7.7]
dnaN (Awo_c00020): DNA polymerase III subunit beta [K02338; EC 2.7.7.7]
dnaB (Awo_c35460): replicative DNA helicase DnaB [K02314; EC 5.6.2.3]
dnaG (Awo_c24320): DNA primase DnaG [K02316; EC 2.7.7.101]
ssb1 (Awo_c11270): single-strand binding protein Ssb1 [K03111]
ssb2 (Awo_c35500): single-strand binding protein Ssb2 [K03111]
rnhA (Awo_c16800): ribonuclease H [K03469; EC 3.1.26.4]
rnhB (Awo_c21100): ribonuclease HII [K03470; EC 3.1.26.4]
ligA (Awo_c02970): NAD-dependent DNA ligase LigA [K01972; EC 6.5.1.2]
